NADPH repair (eukaryotes) in Schizocladia ischiensis
Subsystem of phaeogem Schizocladia ischiensis, a genome-scale metabolic model of Schizocladia ischiensis. It holds 4 reactions and 5 genes.

reaction | equation | compartment | EC | gene rule | PMID
RXN-20456 | NADPH + H2O → (R)-NADPHX | cytosol | - | - | -
RXN-13142: (6R)-6beta-hydroxy-1,4,5,6-tetrahydronicotinamide-adenine-dinucleotide-phosphate 6-epimerase | (R)-NADPHX → (S)-NADPHX | cytosol | - | (S_ischiensis_contig3_9027_1) or (S_ischiensis_contig40_12353_1) or (S_ischiensis_contig22_6748_1) or (S_ischiensis_contig22_6748_1 and S_ischiensis_contig6_16641_1) | -
RXN-13139: (6S)-6beta-hydroxy-1,4,5,6-tetrahydronicotinamide-adenine-dinucleotide-phosphate hydro-lyase (ATP-hydrolysing; NADPH-forming) | ATP + (S)-NADPHX → NADPH + ADP + phosphate + H+ | cytosol | - | S_ischiensis_contig1_580_1 | -
RXN-20457 | NADPH + H2O → (S)-NADPHX | cytosol | - | - | -